Spermidine biosynthesis in Prosthecobacter debontii

Class: Amine and polyamine biosynthesis. Proteins placed by automatic annotation (unreviewed entries).

Sub-pathway: spermidine from putrescine
Step 1 of 1: spermidine synthase (EC 2.5.1.16). Genes: speE (SAMN02745166_03901, A0A1T4YQ84)
  S-adenosyl 3-(methylsulfanyl)propylamine + putrescine = S-methyl-5'-thioadenosine + spermidine + H(+) [RHEA:12721]
